# Coenzyme metabolism > chlorophyll metabolism

Organism: Brassica napus
Source: MapMan bin assignment (PLAZA 5.0)

Coenzyme metabolism > chlorophyll metabolism > chlorophyll biosynthesis (56):
- A01p10450
- A01p16330
- A01p18610
- A01p23250
- A01p23610
- A02p19370
- A02p29450
- A02p41160
- A03p06120
- A03p12350
- A03p46460
- A03p51320
- A03p55730
- A03p57290
- A06p05510
- A07p23140
- A07p24640
- A07p40280
- A08p37270
- A09p44190
- A09p44970
- A09p49810
- A09p51640
- A10p02150
- A10p07530
- A10p11510
- A10p15970
- A10p20920
- C01p12430
- C01p20480
- C01p23630
- C01p28890
- C01p33980
- C02p31880
- C02p46720
- C03p07120
- C03p14500
- C05p02060
- C05p06620
- C06p00650
- C06p23840
- C06p26120
- C06p48640
- C07p44510
- C07p46190
- C07p49730
- C07p53960
- C07p55490
- C08p00740
- C08p07320
- C08p26410
- C08p27050
- C08p34410
- C09p44490
- C09p50080
- C09p57810

Coenzyme metabolism > chlorophyll metabolism > chlorophyll catabolism (38):
A01p01870, A01p14140, A01p26740, A01p30730, A02p02190, A02p28090, A03p01920, A03p06180, A03p29490, A03p33280, A03p53880, A04p08840, A06p15800, A07p19750, A08p07050, A08p16010, A09p20590, A10p03050, A10p07640, C01p02010, C01p17400, C01p34130, C02p06440, C02p41380, C02p44390,
C03p02290, C03p07190, C03p35670, C03p40530, C03p84450, C05p02810, C05p18110, C06p00500, C06p18170, C07p04210, C07p52290, C08p08610, C09p26030

Coenzyme metabolism > chlorophyll metabolism > chlorophyll homeostasis (10):
- A01p09890
- A01p32880
- A03p19500
- A03p50800
- A05p10510
- A06p35780
- C01p11590
- C03p22720
- C04p12920
- C07p49190

Identifier: 7.13
Parent bin: Coenzyme metabolism
Child terms with annotated genes: Coenzyme metabolism > chlorophyll metabolism > chlorophyll biosynthesis (56); Coenzyme metabolism > chlorophyll metabolism > chlorophyll catabolism (38); Coenzyme metabolism > chlorophyll metabolism > chlorophyll homeostasis (10)
